BIOMASS (hanpo-GEM): Taurine and hypotaurine metabolism
Organism: Ogataea polymorpha
3 reactions and 3 genes.

1. g-glutamyltransferase (r_0457), EC 2.3.2.2, 3.4.19.13
   glutathione + L-alanine => L-cysteinylglycine + L-gamma-glutamyl-L-alanine  (cytoplasm)
   Genes: Hanpo2_16837
   Note: Included by getModelFromHomology

2. glutamate decarboxylase (r_0469), EC 4.1.1.15
   H+ + L-glutamate => carbon dioxide + gamma-aminobutyrate  (cytoplasm)
   Genes: Hanpo2_16095
   Note: Included by getModelFromHomology

3. glutamate dehydrogenase (NAD) (r_0470), EC 1.4.1.2
   H2O + L-glutamate + NAD => 2-oxoglutarate + ammonium + H+ + NADH  (cytoplasm)
   Genes: Hanpo2_82333
   Note: Included by getModelFromHomology

Genes: Hanpo2_16837, Hanpo2_16095, Hanpo2_82333